Organism: Penicillium steckii. Proteins placed by automatic annotation (unreviewed entries).

Member: 2-(3-amino-3-carboxypropyl)histidine synthase (EC 2.5.1.108). Genes: PENSTE_c001G01378 (A0A1V6U0R8)
  L-histidyl-[translation elongation factor 2] + S-adenosyl-L-methionine = 2-[(3S)-amino-3-carboxypropyl]-L-histidyl-[translation elongation factor 2] + S-methyl-5'-thioadenosine + H(+) [RHEA:36783]
Member: diphthine methyl ester synthase (EC 2.1.1.314). Genes: PENSTE_c006G02286 (A0A1V6TFQ7)
  2-[(3S)-amino-3-carboxypropyl]-L-histidyl-[translation elongation factor 2] + 4 S-adenosyl-L-methionine = diphthine methyl ester-[translation elongation factor 2] + 4 S-adenosyl-L-homocysteine + 3 H(+) [RHEA:42652]
Other members. Genes: PENSTE_c010G07458 (A0A1V6T7M2)

Pathway: peptidyl-diphthamide biosynthesis (protein modification) in Penicillium steckii.
